Organism: Lysobacter concretionis Ko07 = DSM 16239. Proteins placed by automatic annotation (unreviewed entries).

Member: phosphoenolpyruvate carboxykinase (GTP) (EC 4.1.1.32). Genes: pckG (N792_09940, A0A0A0EMW6)
  oxaloacetate + GTP = phosphoenolpyruvate + GDP + CO2 [RHEA:10388]
Member: pyruvate, water dikinase (EC 2.7.9.2). Genes: N792_08300 (A0A0A0EKX9)
  pyruvate + ATP + H2O = phosphoenolpyruvate + AMP + phosphate + 2 H(+) [RHEA:11364]
Member: glucose-6-phosphate isomerase (EC 5.3.1.9). Genes: pgi (N792_08230, A0A0A0EKW9)
  alpha-D-glucose 6-phosphate = beta-D-fructose 6-phosphate [RHEA:11816]
Member: triose-phosphate isomerase (EC 5.3.1.1). Genes: tpiA (N792_06565, A0A0A0ENM1)
  D-glyceraldehyde 3-phosphate = dihydroxyacetone phosphate [RHEA:18585]

Pathway: gluconeogenesis (carbohydrate biosynthesis) in Lysobacter concretionis Ko07 = DSM 16239.
